Lipid A biosynthesis in Microvirga ossetica V53m

Genome GCF_002741015.1 (Alphaproteobacteria); 9 of 9 orthologous groups present.

- LpxA, Acyl-[acyl carrier protein]--UDP-N-acetylglucosamine O-acyltransferase (COG1043; EC 2.3.1.129): BB934_RS27510 (WP_099512516.1, 269 aa)
  a (3R)-hydroxyacyl-[ACP] + UDP-N-acetyl-alpha-D-glucosamine = a UDP-3-O-[(3R)-3-hydroxyacyl]-N-acetyl-alpha-D-glucosamine + holo-[ACP]
- LpxC, UDP-3-O-acyl-N-acetylglucosamine deacetylase (COG0774; EC 3.5.1.108): BB934_RS19330 (WP_099511089.1, 314 aa)
  a UDP-3-O-[(3R)-3-hydroxyacyl]-N-acetyl-alpha-D-glucosamine + H2O = a UDP-3-O-[(3R)-3-hydroxyacyl]-alpha-D-glucosamine + acetate
- LpxD, UDP-3-O-[3-hydroxymyristoyl] glucosamine N-acyltransferase (COG1044; EC 2.3.1.191): BB934_RS27500 (WP_237050117.1, 334 aa)
  a UDP-3-O-[(3R)-3-hydroxyacyl]-alpha-D-glucosamine + a (3R)-hydroxyacyl-[ACP] = a UDP-2-N,3-O-bis[(3R)-3-hydroxyacyl]-alpha-D-glucosamine + holo-[ACP] + H(+)
- LpxB, Lipid A disaccharide synthetase (COG0763; EC 2.4.1.182): BB934_RS27520 (WP_099512518.1, 392 aa)
  a lipid X + a UDP-2-N,3-O-bis[(3R)-3-hydroxyacyl]-alpha-D-glucosamine = a lipid A disaccharide + UDP + H(+)
- LpxK, Tetraacyldisaccharide-1-P 4'-kinase (Lipid A 4'-kinase) (COG1663; EC 2.7.1.130): BB934_RS06690 (WP_099508938.1, 336 aa)
  a lipid A disaccharide + ATP = a lipid IVA + ADP + H(+)
- KdsA, 3-deoxy-D-manno-octulosonic acid (KDO) 8-phosphate synthase (COG2877; EC 2.5.1.55): BB934_RS27615 (WP_099512537.1, 281 aa)
  D-arabinose 5-phosphate + phosphoenolpyruvate + H2O = 3-deoxy-alpha-D-manno-2-octulosonate-8-phosphate + phosphate
- KdsB, CMP-2-keto-3-deoxyoctulosonic acid synthetase (COG1212; EC 2.7.7.38): BB934_RS17715 (WP_099510817.1, 262 aa)
  3-deoxy-alpha-D-manno-oct-2-ulosonate + CTP = CMP-3-deoxy-beta-D-manno-octulosonate + diphosphate
- KdtA, 3-deoxy-D-manno-octulosonic-acid transferase (COG1519; EC 2.4.99.12;EC 2.4.99.13): BB934_RS06685 (WP_099508937.1, 429 aa)
  a lipid IVA + CMP-3-deoxy-beta-D-manno-octulosonate = an alpha-Kdo-(2->6)-lipid IVA + CMP + H(+); an alpha-Kdo-(2->6)-lipid IVA + CMP-3-deoxy-beta-D-manno-octulosonate = an alpha-Kdo-(2->4)-alpha-Kdo-(2->6)-lipid IVA + CMP + H(+)
- LpxP, Palmitoleoyl-ACP: Kdo2-lipid-IV acyltransferase (COG1560; EC 2.3.1.242): BB934_RS13465 (WP_099512828.1, 301 aa)
  (9Z)-hexadecenoyl-[ACP] + alpha-Kdo-(2->4)-alpha-Kdo-(2->6)-lipid IVA (E. coli) = (9Z)-hexadecenoyl-(Kdo)2-lipid IVA (E. coli) + holo-[ACP]
